Receptor: ccr9
Organism: Xenopus tropicalis

Ligands in cell-cell communication lists:
- ccl25: listed by ConnectomeDB2025; inferred from the human pair; PMID 10229797, 10498628, 11159507